Aminoacyl-tRNA biosynthesis - Pyricularia oryzae
KEGG pathway mgr00970
Organism: Pyricularia oryzae (Eukaryotes > Fungi > Ascomycetes > Sordariomycetes)
Genes are placed on KEGG's reference pathway by orthology. The organism may not use every step.
Class: Genetic Information Processing > Translation

[Reactions]
* L-Tyrosine => L-Tyrosyl-tRNA(Tyr). ATP + L-Tyrosine + tRNA(Tyr) <=> AMP + Diphosphate + L-Tyrosyl-tRNA(Tyr) (R02918, EC 6.1.1.1). Catalysed by tyrosyl-tRNA synthetase: MGG_02449, MGG_00665.
* L-Alanine => L-Alanyl-tRNA. ATP + L-Alanine + tRNA(Ala) <=> AMP + Diphosphate + L-Alanyl-tRNA (R03038, EC 6.1.1.7). Catalysed by alanyl-tRNA synthetase: MGG_03607.
* L-Arginine => L-Arginyl-tRNA(Arg). ATP + L-Arginine + tRNA(Arg) <=> AMP + Diphosphate + L-Arginyl-tRNA(Arg) (R03646, EC 6.1.1.19). Catalysed by arginyl-tRNA synthetase: MGG_09080.
* L-Asparagine => L-Asparaginyl-tRNA(Asn). ATP + L-Asparagine + tRNA(Asn) <=> AMP + Diphosphate + L-Asparaginyl-tRNA(Asn) (R03648, EC 6.1.1.22). Catalysed by asparaginyl-tRNA synthetase: MGG_06566, MGG_08897.
* L-Asparaginyl-tRNA(Asn) => L-Aspartyl-tRNA(Asn). L-Asparaginyl-tRNA(Asn) + L-Glutamate + Orthophosphate + ADP <=> L-Aspartyl-tRNA(Asn) + L-Glutamine + ATP + H2O (R04212, EC 6.3.5.6). Catalysed by aspartyl-tRNA(Asn)/glutamyl-tRNA(Gln) amidotransferase subunit A: MGG_13483; aspartyl-tRNA(Asn)/glutamyl-tRNA(Gln) amidotransferase subunit B: MGG_03390.
* L-Cysteine => L-Cysteinyl-tRNA(Cys). ATP + L-Cysteine + tRNA(Cys) <=> AMP + Diphosphate + L-Cysteinyl-tRNA(Cys) (R03650, EC 6.1.1.16). Catalysed by cysteinyl-tRNA synthetase: MGG_04872.
* L-Glutamine => Glutaminyl-tRNA. ATP + L-Glutamine + tRNA(Gln) <=> AMP + Diphosphate + Glutaminyl-tRNA (R03652, EC 6.1.1.18). Catalysed by glutaminyl-tRNA synthetase: MGG_09393.
* Glutaminyl-tRNA => L-Glutamyl-tRNA(Gln). Glutaminyl-tRNA + L-Glutamate + Orthophosphate + ADP <=> L-Glutamyl-tRNA(Gln) + L-Glutamine + ATP + H2O (R03905, EC 6.3.5.7). Catalysed by aspartyl-tRNA(Asn)/glutamyl-tRNA(Gln) amidotransferase subunit A: MGG_13483; aspartyl-tRNA(Asn)/glutamyl-tRNA(Gln) amidotransferase subunit B: MGG_03390.
* Glycine => Glycyl-tRNA(Gly). ATP + Glycine + tRNA(Gly) <=> AMP + Diphosphate + Glycyl-tRNA(Gly) (R03654, EC 6.1.1.14). Catalysed by glycyl-tRNA synthetase: MGG_06321.
* L-Histidine => L-Histidyl-tRNA(His). ATP + L-Histidine + tRNA(His) <=> AMP + Diphosphate + L-Histidyl-tRNA(His) (R03655, EC 6.1.1.21). Catalysed by histidyl-tRNA synthetase: MGG_15290.
* L-Isoleucine => L-Isoleucyl-tRNA(Ile). ATP + L-Isoleucine + tRNA(Ile) <=> AMP + Diphosphate + L-Isoleucyl-tRNA(Ile) (R03656, EC 6.1.1.5). Catalysed by isoleucyl-tRNA synthetase: MGG_03220, MGG_01165.
* L-Leucine => L-Leucyl-tRNA. ATP + L-Leucine + tRNA(Leu) <=> AMP + Diphosphate + L-Leucyl-tRNA (R03657, EC 6.1.1.4). Catalysed by leucyl-tRNA synthetase: MGG_04042, MGG_02432.
* L-Lysine => L-Lysyl-tRNA. ATP + L-Lysine + tRNA(Lys) <=> AMP + Diphosphate + L-Lysyl-tRNA (R03658, EC 6.1.1.6). Catalysed by lysyl-tRNA synthetase, class II: MGG_00161, MGG_04966.
* L-Methionine => L-Methionyl-tRNA. ATP + L-Methionine + tRNA(Met) <=> AMP + Diphosphate + L-Methionyl-tRNA (R03659, EC 6.1.1.10). Catalysed by methionyl-tRNA synthetase: MGG_01046, MGG_16221.
* L-Methionyl-tRNA + 10-Formyltetrahydrofolate <=> Tetrahydrofolate + N-Formylmethionyl-tRNA (R03940, EC 2.1.2.9). Catalysed by methionyl-tRNA formyltransferase: MGG_00778.
* L-Phenylalanine => L-Phenylalanyl-tRNA(Phe). ATP + L-Phenylalanine + tRNA(Phe) <=> AMP + Diphosphate + L-Phenylalanyl-tRNA(Phe) (R03660, EC 6.1.1.20). Catalysed by phenylalanyl-tRNA synthetase alpha chain: MGG_04425, MGG_03217; phenylalanyl-tRNA synthetase beta chain: MGG_00876.
* L-Proline => L-Prolyl-tRNA(Pro). ATP + L-Proline + tRNA(Pro) <=> AMP + Diphosphate + L-Prolyl-tRNA(Pro) (R03661, EC 6.1.1.15). Catalysed by prolyl-tRNA synthetase: MGG_06345, MGG_10357.
* L-Serine => L-Seryl-tRNA(Ser). ATP + L-Serine + tRNA(Ser) <=> AMP + Diphosphate + L-Seryl-tRNA(Ser) (R03662, EC 6.1.1.11). Catalysed by seryl-tRNA synthetase: MGG_03230, MGG_06913.
* L-Threonine => L-Threonyl-tRNA(Thr). ATP + L-Threonine + tRNA(Thr) <=> AMP + Diphosphate + L-Threonyl-tRNA(Thr) (R03663, EC 6.1.1.3). Catalysed by threonyl-tRNA synthetase: MGG_03551, MGG_15672.
* L-Tryptophan => L-Tryptophanyl-tRNA(Trp). ATP + L-Tryptophan + tRNA(Trp) <=> AMP + Diphosphate + L-Tryptophanyl-tRNA(Trp) (R03664, EC 6.1.1.2). Catalysed by tryptophanyl-tRNA synthetase: MGG_09540, MGG_14679.
* L-Valine => L-Valyl-tRNA(Val). ATP + L-Valine + tRNA(Val) <=> AMP + Diphosphate + L-Valyl-tRNA(Val) (R03665, EC 6.1.1.9). Catalysed by valyl-tRNA synthetase: MGG_04396.
* L-Aspartate => L-Aspartyl-tRNA(Asp). tRNA(Asp) + L-Aspartate + ATP <=> L-Aspartyl-tRNA(Asp) + Diphosphate + AMP (R05577, EC 6.1.1.12). Catalysed by aspartyl-tRNA synthetase: MGG_13512; aspartyl-tRNA synthetase: MGG_12574; ergosteryl-3beta-O-L-aspartate synthase: MGG_13783.
* L-Glutamate => L-Glutamyl-tRNA(Glu). tRNA(Glu) + L-Glutamate + ATP <=> L-Glutamyl-tRNA(Glu) + Diphosphate + AMP (R05578, EC 6.1.1.17). Catalysed by glutamyl-tRNA synthetase: MGG_05275, MGG_05956.
* L-Serine => L-Seryl-tRNA(Sec). ATP + L-Serine + tRNA(Sec) <=> AMP + Diphosphate + L-Seryl-tRNA(Sec) (R08218, EC 6.1.1.11). Catalysed by seryl-tRNA synthetase: MGG_03230, MGG_06913.
